Glycogen biosynthesis in Aspergillus steynii IBT 23096

Class: Glycan biosynthesis. Proteins placed by automatic annotation (unreviewed entries).

Member: glycogen(starch) synthase (EC 2.4.1.11). Genes: P170DRAFT_351690 (A0A2I2GGQ5)
  [(1->4)-alpha-D-glucosyl](n) + UDP-alpha-D-glucose = [(1->4)-alpha-D-glucosyl](n+1) + UDP + H(+) [RHEA:18549]
Other members. Genes: P170DRAFT_509698 (A0A2I2G838), P170DRAFT_444217 (A0A2I2GH15)
